Lipoprotein biosynthesis (signal peptide cleavage) in Ammoniphilus oxalaticus

Class: Protein modification. Proteins placed by automatic annotation (unreviewed entries).

Other members. Genes: lspA (BEP19_06845, A0A419SJJ1)
